L-histidine biosynthesis in Sediminicurvatus halobius

Class: Amino-acid biosynthesis. Proteins placed by automatic annotation (unreviewed entries).

Sub-pathway: L-histidine from 5-phospho-alpha-D-ribose 1-diphosphate
Step 1 of 9: ATP phosphoribosyltransferase (EC 2.4.2.17). Genes: hisG (DEM34_02665, A0A2U2N885)
  1-(5-phospho-beta-D-ribosyl)-ATP + diphosphate = 5-phospho-alpha-D-ribose 1-diphosphate + ATP [RHEA:18473]
Step 2 of 9: phosphoribosyl-ATP diphosphatase (EC 3.6.1.31). Genes: hisE (DEM34_13140, A0A2U2MZ19)
  1-(5-phospho-beta-D-ribosyl)-ATP + H2O = 1-(5-phospho-beta-D-ribosyl)-5'-AMP + diphosphate + H(+) [RHEA:22828]
Step 3 of 9: phosphoribosyl-AMP cyclohydrolase (EC 3.5.4.19); phosphoribosyl-ATP diphosphatase (EC 3.6.1.31). Genes: hisI (DEM34_13135, A0A2U2MZT9)
  1-(5-phospho-beta-D-ribosyl)-5'-AMP + H2O = 1-(5-phospho-beta-D-ribosyl)-5-[(5-phospho-beta-D-ribosylamino)methylideneamino]imidazole-4-carboxamide [RHEA:20049]
  1-(5-phospho-beta-D-ribosyl)-ATP + H2O = 1-(5-phospho-beta-D-ribosyl)-5'-AMP + diphosphate + H(+) [RHEA:22828]
Step 4 of 9: 1-(5-phosphoribosyl)-5-[(5-phosphoribosylamino)methylideneamino]imidazole-4-carboxamide isomerase (EC 5.3.1.16). Genes: hisA (DEM34_13125, A0A2U2MZJ9)
  1-(5-phospho-beta-D-ribosyl)-5-[(5-phospho-beta-D-ribosylamino)methylideneamino]imidazole-4-carboxamide = 5-[(5-phospho-1-deoxy-D-ribulos-1-ylimino)methylamino]-1-(5-phospho-beta-D-ribosyl)imidazole-4-carboxamide [RHEA:15469]
Step 5 of 9: imidazole glycerol-phosphate synthase (EC 4.3.2.10). Genes: hisF (DEM34_13130, A0A2U2MZL8)
  5-[(5-phospho-1-deoxy-D-ribulos-1-ylimino)methylamino]-1-(5-phospho-beta-D-ribosyl)imidazole-4-carboxamide + L-glutamine = D-erythro-1-(imidazol-4-yl)glycerol 3-phosphate + 5-amino-1-(5-phospho-beta-D-ribosyl)imidazole-4-carboxamide + L-glutamate + H(+) [RHEA:24793]
Step 5 of 9: imidazole glycerol-phosphate synthase (EC 4.3.2.10); glutaminase (EC 3.5.1.2). Genes: hisH (DEM34_13120, A0A2U2MZ21)
  5-[(5-phospho-1-deoxy-D-ribulos-1-ylimino)methylamino]-1-(5-phospho-beta-D-ribosyl)imidazole-4-carboxamide + L-glutamine = D-erythro-1-(imidazol-4-yl)glycerol 3-phosphate + 5-amino-1-(5-phospho-beta-D-ribosyl)imidazole-4-carboxamide + L-glutamate + H(+) [RHEA:24793]
  L-glutamine + H2O = L-glutamate + NH4(+) [RHEA:15889]
Step 6 of 9: imidazoleglycerol-phosphate dehydratase (EC 4.2.1.19). Genes: hisB (DEM34_13115, A0A2U2MZD6)
  D-erythro-1-(imidazol-4-yl)glycerol 3-phosphate = 3-(imidazol-4-yl)-2-oxopropyl phosphate + H2O [RHEA:11040]
Step 7 of 9: histidinol-phosphate transaminase (EC 2.6.1.9). Genes: hisC (DEM34_12425, A0A2U2N028), hisC (DEM34_07865, A0A2U2N314)
  L-histidinol phosphate + 2-oxoglutarate = 3-(imidazol-4-yl)-2-oxopropyl phosphate + L-glutamate [RHEA:23744]
Step 9 of 9: histidinol dehydrogenase (EC 1.1.1.23). Genes: hisD (DEM34_02660, A0A2U2N7Y5)
  L-histidinol + 2 NAD(+) + H2O = L-histidine + 2 NADH + 3 H(+) [RHEA:20641]

Not placed at a step:
Other members. Genes: hisZ (DEM34_10995, A0A2U2N0V8)
